Organism: Actinoplanes regularis. Proteins placed by automatic annotation (unreviewed entries).

Member: 3-hydroxyacyl-CoA dehydrogenase (EC 1.1.1.35). Genes: SAMN06264365_101299 (A0A238UWN7), SAMN06264365_102123 (A0A238W3M3), SAMN06264365_121105 (A0A239GNG2)
  a (3S)-3-hydroxyacyl-CoA + NAD(+) = a 3-oxoacyl-CoA + NADH + H(+) [RHEA:22432]

Pathway: fatty acid beta-oxidation (lipid metabolism) in Actinoplanes regularis.
